A KEGG organism pathway
Organism: Acinetobacter cumulans (Prokaryotes > Bacteria > other Gammaproteobacteria > Acinetobacter)
Genes are placed on KEGG's reference pathway by orthology. The organism may not use every step.

## Reactions
* Rhamnosyl-N-acetyl-glucosaminyl-decaprenyl diphosphate + UDP-alpha-D-galactofuranose => Glycolipid 3. UDP-alpha-D-galactofuranose + Rhamnosyl-N-acetyl-glucosaminyl-decaprenyl diphosphate <=> UDP + Glycolipid 3 (R12078, EC 2.4.1.287). Catalysed by rhamnopyranosyl-N-acetylglucosaminyl-diphospho-decaprenol beta-1,3/1,4-galactofuranosyltransferase: C9E88_002470.
* Glycolipid 3 => Glycolipid 4. UDP-alpha-D-galactofuranose + Glycolipid 3 <=> UDP + Glycolipid 4 (R12079, EC 2.4.1.287). Catalysed by rhamnopyranosyl-N-acetylglucosaminyl-diphospho-decaprenol beta-1,3/1,4-galactofuranosyltransferase: C9E88_002470.

Name of this pathway: Arabinogalactan biosynthesis - Mycobacterium - Acinetobacter cumulans
KEGG pathway acum00572
Class: Metabolism > Glycan biosynthesis and metabolism

Just like lipoarabinomannan (map00571), arabinogalactan (AG) is a major heteropolysaccharide found on the mycobacterium cell wall. AG consists of a linear galactan chain of galactofuranosyl (Galf) residues covalently connected to peptidoglycan (PG), with branches of three similar arabinan chains comprising arabinofuranosyl (Araf) residues. The non-reducing ends of arabinans are often covalently attached to the long fatty acids of mycolic acids. Thus, the covalently linked network of PG and mycolylated AG, termed the mycolyl-arabinogalactan-peptidoglycan (mAGP) complex, forms an exceptionally robust cell wall and provides a permeability barrier to antibiotics.
